WNT16
Organism: Bos taurus
Protein name: Protein Wnt-16

Receptors in cell-cell communication lists:
LRP5: listed by ConnectomeDB2025; inferred from the human pair; PMID 26861315